Tyrosine metabolism - Shewanella psychropiezotolerans
KEGG pathway spsh00350
Organism: Shewanella psychropiezotolerans (Prokaryotes > Bacteria > other Gammaproteobacteria > Shewanella)
The steps and any description are KEGG's general ones. This genome's genes are matched to them by orthology.
Only part of this genome's gene assignments is listed here.
Class: Metabolism > Amino acid metabolism

Tyrosine degradation, tyrosine => homogentisate (module M00044, complete in this genome)
1. L-Tyrosine <=> 3-(4-Hydroxyphenyl)pyruvate. L-Tyrosine + 2-Oxoglutarate <=> 3-(4-Hydroxyphenyl)pyruvate + L-Glutamate (R00734, EC 2.6.1.1, 2.6.1.57, 2.6.1.9). Catalysed by aspartate aminotransferase: FM037_13725; histidinol-phosphate aminotransferase: FM037_16200; aromatic-amino-acid transaminase: FM037_14245.
2. 3-(4-Hydroxyphenyl)pyruvate => Homogentisate. 3-(4-Hydroxyphenyl)pyruvate + Oxygen <=> Homogentisate + CO2 (R02521, EC 1.13.11.27). Catalysed by 4-hydroxyphenylpyruvate dioxygenase: hppD (FM037_17070).
3. Homogentisate => 4-Maleylacetoacetate. Homogentisate + Oxygen <=> 4-Maleylacetoacetate (R02519, EC 1.13.11.5). Catalysed by homogentisate 1,2-dioxygenase: FM037_13880.
4. 4-Maleylacetoacetate <=> 4-Fumarylacetoacetate (R03181, EC 5.2.1.2). Catalysed by maleylacetoacetate isomerase: maiA (FM037_10225).
5. 4-Fumarylacetoacetate => Acetoacetate + Fumarate. Acetoacetate + Fumarate <=> 4-Fumarylacetoacetate + H2O (R01364, EC 3.7.1.2). Catalysed by fumarylacetoacetate (FAA) hydrolase: FM037_10220.

Further reactions
- 5-Carboxymethyl-2-hydroxymuconate <=> 5-Carboxy-2-oxohept-3-enedioate (R04379, EC 5.3.3.10). Catalysed by 5-carboxymethyl-2-hydroxymuconate isomerase: FM037_11690.
- 3,4-Dihydroxyphenylacetaldehyde => 3,4-Dihydroxyphenylacetate. 3,4-Dihydroxyphenylacetaldehyde + NAD+ + H2O <=> 3,4-Dihydroxyphenylacetate + NADH + H+ (R03300, EC 1.2.1.39). Catalysed by phenylacetaldehyde dehydrogenase: FM037_08290.
- 4-Hydroxyphenylacetaldehyde <=> 4-Hydroxyphenylacetate. 4-Hydroxyphenylacetaldehyde + NAD+ + H2O <=> 4-Hydroxyphenylacetate + NADH + H+ (R02695, EC 1.2.1.39). Catalysed by phenylacetaldehyde dehydrogenase: FM037_08290.
- 2,4-Dihydroxyhept-2-enedioate => Succinate semialdehyde. Succinate semialdehyde + Pyruvate <=> 2,4-Dihydroxyhept-2-enedioate (R01647, EC 4.1.2.52). Catalysed by 4-hydroxy-2-oxoheptanedioate aldolase: FM037_27815.
- Succinate semialdehyde => Succinate. Succinate semialdehyde + NAD+ + H2O <=> Succinate + NADH + H+ (R00713, EC 1.2.1.16). Catalysed by succinate-semialdehyde dehydrogenase / glutarate-semialdehyde dehydrogenase: FM037_04180.
- Succinate semialdehyde => Succinate. Succinate semialdehyde + NADP+ + H2O <=> Succinate + NADPH + H+ (R00714, EC 1.2.1.16, 1.2.1.79). Catalysed by succinate-semialdehyde dehydrogenase / glutarate-semialdehyde dehydrogenase: FM037_04180.
- 3,4-Dihydroxyphenylethyleneglycol <=> 3,4-Dihydroxymandelaldehyde. 3,4-Dihydroxyphenylethyleneglycol + NAD+ <=> 3,4-Dihydroxymandelaldehyde + NADH + H+ (R04880, EC 1.1.1.1). Catalysed by S-(hydroxymethyl)glutathione dehydrogenase / alcohol dehydrogenase: FM037_06640; acetaldehyde dehydrogenase / alcohol dehydrogenase: adhE (FM037_13030); alcohol dehydrogenase: yiaY (FM037_21050).

Modules complete in this genome
- Tyrosine degradation, tyrosine => homogentisate (M00044)
